UDP-alpha-D-xylose biosynthesis in Maribacter orientalis

Class: Nucleotide-sugar biosynthesis. Proteins placed by automatic annotation (unreviewed entries).

Other members. Genes: SAMN04488008_10635 (A0A1H7TH77)
